A KEGG organism pathway
Organism: Candidatus Methylospira mobilis (Prokaryotes > Bacteria > other Gammaproteobacteria > Methylospira)
The steps and any description are KEGG's general ones. This genome's genes are matched to them by orthology.

[Interactions and regulation (reference wiring, genes placed by orthology)]
- Key: -> activation, -| inhibition, => induced expression, =| repressed expression, --- binding, -+- dissociation, ..> indirect effect, -/- lost interaction, ... state change.
- Orthophosphate is linked to phoR (relation type not given)
- phoR -> phoB (phosphorylation)
- F6R98_12595 [baeS] -> F6R98_18960 [baeR] (phosphorylation)
- F6R98_18960 [baeR] =| F6R98_04160 [mdtA]; F6R98_04165 [mdtB]; F6R98_03050 [mdtC]
- Potassium cation -> F6R98_18560 [kdpD]/F6R98_15295 [kdpD]
- F6R98_18560 [kdpD]/F6R98_15295 [kdpD] -> F6R98_18565 [kdpE]/F6R98_15300 [kdpE] (phosphorylation)
- F6R98_18565 [kdpE]/F6R98_15300 [kdpE] => kdpA; kdpB; kdpC
- glnD -> F6R98_08415 [glnB]
- F6R98_08415 [glnB] -> F6R98_06620 [glnL]
- F6R98_06620 [glnL] -> ntrC (phosphorylation)
- ntrC => F6R98_05660 [glnA]
- Nitrogen is linked to F6R98_06620 [glnL] and F6R98_18260 [ntrY] (relation type not given)
- F6R98_18260 [ntrY] -> F6R98_18255 [ntrX] (phosphorylation)
- F6R98_18255 [ntrX] => nifA/F6R98_01855 [nifA]
- F6R98_12400 [rpoN] => F6R98_11565 [pilA]
- Hydrogen is linked to F6R98_20955 [hupV] (relation type not given)
- the complex of F6R98_09965 [cheA] group (F6R98_09965 [cheA], F6R98_18505 [cheA], F6R98_12245 [cheA], F6R98_06805 [cheA], F6R98_07235 [cheA], F6R98_12275 [cheA]) + F6R98_00670 [mcp] group (F6R98_00670 [mcp], F6R98_00720 [mcp], F6R98_03620 [mcp], F6R98_16295 [mcp], F6R98_10220 [mcp], F6R98_19955 [mcp], F6R98_03625 [mcp], F6R98_09935 [mcp], F6R98_02570 [mcp], F6R98_01825 [mcp], F6R98_01910 [mcp], F6R98_05340 [mcp], F6R98_05345 [mcp], F6R98_06785 [mcp], F6R98_07245 [mcp], F6R98_07820 [mcp], F6R98_07895 [mcp], F6R98_17565 [mcp], F6R98_11120 [mcp], F6R98_11125 [mcp], F6R98_18535 [mcp], F6R98_16980 [mcp], F6R98_12265 [mcp], F6R98_18795 [mcp], F6R98_14045 [mcp], F6R98_14050 [mcp], F6R98_14055 [mcp]) + F6R98_09940 [cheW] group (F6R98_09940 [cheW], F6R98_02565 [cheW], F6R98_01915 [cheW], F6R98_18530 [cheW], F6R98_16985 [cheW], F6R98_17140 [cheW], F6R98_12260 [cheW], F6R98_06790 [cheW], F6R98_07240 [cheW], F6R98_07250 [cheW], F6R98_07815 [cheW], F6R98_17150 [cheW]) -> cheY group (cheY, F6R98_09960 [cheY], F6R98_09975 [cheY], F6R98_18510 [cheY], F6R98_17120 [cheY], F6R98_06795 [cheY], F6R98_07230 [cheY]); cheB group (cheB, F6R98_12270 [cheB], F6R98_15495 [cheB], F6R98_12255 [cheB], F6R98_05335 [cheB], F6R98_06825 [cheB], F6R98_07265 [cheB], F6R98_13645 [cheBR], F6R98_06080 [cheBR], F6R98_07540 [cheBR]) (phosphorylation)
- cheB group -| F6R98_00670 [mcp] group (demethylation)
- F6R98_09955 [cheR] group (F6R98_09955 [cheR], F6R98_15500 [cheR], F6R98_18515 [cheR], F6R98_17145 [cheR], F6R98_12250 [cheR], F6R98_06815 [cheR], F6R98_07255 [cheR], F6R98_13645 [cheBR], F6R98_06080 [cheBR], F6R98_07540 [cheBR]) -> F6R98_00670 [mcp] group (methylation)
- F6R98_06860 [rpfG] ..> F6R98_12400 [rpoN]
- F6R98_13160 [regB] -> F6R98_13155 [regA] (phosphorylation)
- F6R98_13155 [regA] => F6R98_12940 [CYC]; nifA/F6R98_01855 [nifA]; petA; F6R98_12325 [CYTB]; F6R98_12320 [CYC1]; F6R98_15070 [cydA]/F6R98_00195 [cydA]/F6R98_03365 [cydA]; cydB; cydX
- flgM -| F6R98_07155 [fliA]

[Genes]
- phoR (F6R98_03005): phosphate regulon sensor histidine kinase PhoR [K07636; EC 2.7.13.3]
- phoB (F6R98_03010): phosphate regulon transcriptional regulatory protein PhoB [K07657]
- F6R98_12040: PstS family phosphate ABC transporter substrate-binding protein [K02040]
- pstS (F6R98_00590): phosphate ABC transporter substrate-binding protein PstS [K02040]
- pstS (F6R98_00610): phosphate ABC transporter substrate-binding protein PstS [K02040]
- F6R98_15410: PstS family phosphate ABC transporter substrate-binding protein [K02040]
- F6R98_09980: DegQ family serine endoprotease [K04771; EC 3.4.21.107]
- F6R98_12595: HAMP domain-containing protein [K07642; EC 2.7.13.3]
- F6R98_18960: response regulator [K07664]
- F6R98_04160: efflux RND transporter periplasmic adaptor subunit [K07799]
- F6R98_04165: MMPL family transporter [K07788]
- F6R98_03050: MMPL family transporter [K07789]
- F6R98_03920: flagellin [K02406]
- F6R98_07155: RNA polymerase sigma factor FliA [K02405]
- motA (F6R98_07110): flagellar motor stator protein MotA [K02556]
- F6R98_07150: flagellar motor protein [K02556]
- F6R98_18560: sensor histidine kinase KdpD [K07646; EC 2.7.13.3]
- F6R98_15295: sensor histidine kinase KdpD [K07646; EC 2.7.13.3]
- F6R98_18565: response regulator [K07667]
- F6R98_15300: response regulator [K07667]
- kdpA (F6R98_18545): potassium-transporting ATPase subunit KdpA [K01546]
- kdpA (F6R98_15275): potassium-transporting ATPase subunit KdpA [K01546]
- kdpB (F6R98_18550): potassium-transporting ATPase subunit KdpB [K01547; EC 7.2.2.6]
- kdpB (F6R98_15280): potassium-transporting ATPase subunit KdpB [K01547; EC 7.2.2.6]
- kdpC (F6R98_18555): potassium-transporting ATPase subunit KdpC [K01548]
- kdpC (F6R98_15285): potassium-transporting ATPase subunit KdpC [K01548]
- F6R98_03125: heme A synthase [K02259; EC 1.17.99.9]
- dnaA (F6R98_20455): chromosomal replication initiator protein DnaA [K02313]
- F6R98_07320: acyl carrier protein [K14188; EC 6.1.1.13]
- F6R98_03030: M15 family metallopeptidase [K08641; EC 3.4.13.22]
- F6R98_19010: triphosphoribosyl-dephospho-CoA synthase [K05966; EC 2.4.2.52]
- F6R98_00105: NAD-dependent malic enzyme [K00027; EC 1.1.1.38]
- F6R98_20410: methanol utilization protein MoxY [K07675; EC 2.7.13.3]
- F6R98_08220: response regulator transcription factor [K07689]
- F6R98_15645: response regulator transcription factor [K07689]
- F6R98_20405: response regulator transcription factor [K07689]
- csrA (F6R98_18395): carbon storage regulator CsrA [K03563]
- glnD (F6R98_04400): [protein-PII] uridylyltransferase [K00990; EC 2.7.7.59]
- F6R98_08415: P-II family nitrogen regulator [K04751]
- F6R98_06620: nitrogen regulation protein NR(II) [K07708; EC 2.7.13.3]
- ntrC (F6R98_06625): nitrogen regulation protein NR(I) [K07712]
- ntrC (F6R98_15265): nitrogen regulation protein NR(I) [K07712]
- F6R98_05660: glutamate--ammonia ligase [K01915; EC 6.3.1.2]
- F6R98_18260: HAMP domain-containing protein [K13598; EC 2.7.13.3]
- F6R98_18255: sigma-54-dependent Fis family transcriptional regulator [K13599]
- F6R98_01855: GAF domain-containing protein [K02584]
- nifA (F6R98_07490): nif-specific transcriptional activator NifA [K02584]
- F6R98_11955: propanoyl-CoA acyltransferase [K00626; EC 2.3.1.9]
- dctA (F6R98_12910): C4-dicarboxylate transporter DctA [K11103]
- F6R98_12400: RNA polymerase factor sigma-54 [K03092]
- F6R98_11565: pilin [K02650]
- F6R98_20955: hypothetical protein [K23549; EC 1.12.99.6]
- F6R98_21145: hydrogenase small subunit [K06282; EC 1.12.99.6]
- F6R98_21140: nickel-dependent hydrogenase large subunit [K06281; EC 1.12.99.6]
- cybH (F6R98_21130): Ni/Fe-hydrogenase, b-type cytochrome subunit [K03620]
- F6R98_09955: protein-glutamate O-methyltransferase CheR [K00575; EC 2.1.1.80]
- F6R98_15500: protein-glutamate O-methyltransferase CheR [K00575; EC 2.1.1.80]
- F6R98_18515: protein-glutamate O-methyltransferase CheR [K00575; EC 2.1.1.80]
- F6R98_17145: hypothetical protein [K00575; EC 2.1.1.80]
- F6R98_12250: methyltransferase domain-containing protein [K00575; EC 2.1.1.80]
- F6R98_06815: SAM-dependent methyltransferase [K00575; EC 2.1.1.80]
- F6R98_07255: chemotaxis protein CheR [K00575; EC 2.1.1.80]
- F6R98_13645: SAM-dependent methyltransferase [K13924; EC 2.1.1.80, 3.1.1.61]
- F6R98_06080: SAM-dependent methyltransferase [K13924; EC 2.1.1.80, 3.1.1.61]
- F6R98_07540: EAL domain-containing protein [K13924; EC 2.1.1.80, 3.1.1.61]
- F6R98_00670: hypothetical protein [K03406]
- F6R98_00720: chemotaxis protein [K03406]
- F6R98_03620: HAMP domain-containing protein [K03406]
- F6R98_16295: hypothetical protein [K03406]
- F6R98_10220: chemotaxis protein [K03406]
- F6R98_19955: HAMP domain-containing protein [K03406]
- F6R98_03625: PAS domain-containing protein [K03406]
- F6R98_09935: methyl-accepting chemotaxis protein [K03406]
- F6R98_02570: methyl-accepting chemotaxis protein [K03406]
- F6R98_01825: PAS domain-containing protein [K03406]
- F6R98_01910: methyl-accepting chemotaxis protein [K03406]
- F6R98_05340: hypothetical protein [K03406]
- F6R98_05345: methyl-accepting chemotaxis protein [K03406]
- F6R98_06785: methyl-accepting chemotaxis protein [K03406]
- F6R98_07245: diguanylate cyclase [K03406]
- F6R98_07820: methyl-accepting chemotaxis protein [K03406]
- F6R98_07895: PAS domain-containing protein [K03406]
- F6R98_17565: methyl-accepting chemotaxis protein [K03406]
- F6R98_11120: HAMP domain-containing protein [K03406]
- F6R98_11125: methyl-accepting chemotaxis protein [K03406]
- F6R98_18535: methyl-accepting chemotaxis protein [K03406]
- F6R98_16980: PAS domain S-box protein [K03406]
- F6R98_12265: methyl-accepting chemotaxis protein [K03406]
- F6R98_18795: methyl-accepting chemotaxis protein [K03406]
- F6R98_14045: methyl-accepting chemotaxis protein [K03406]
- F6R98_14050: methyl-accepting chemotaxis protein [K03406]
- F6R98_14055: methyl-accepting chemotaxis protein [K03406]
- F6R98_09940: chemotaxis protein CheW [K03408]
- F6R98_02565: chemotaxis protein CheW [K03408]
- F6R98_01915: purine-binding chemotaxis protein CheW [K03408]
- F6R98_18530: chemotaxis protein CheW [K03408]
- F6R98_16985: chemotaxis protein CheW [K03408]
- F6R98_17140: purine-binding chemotaxis protein CheW [K03408]
- F6R98_12260: purine-binding chemotaxis protein CheW [K03408]
- F6R98_06790: chemotaxis protein CheW [K03408]
- F6R98_07240: chemotaxis protein CheW [K03408]
- F6R98_07250: chemotaxis protein CheW [K03408]
- F6R98_07815: chemotaxis protein CheW [K03408]
- F6R98_17150: chemotaxis protein CheW [K03408]
- F6R98_09965: chemotaxis protein CheA [K03407; EC 2.7.13.3]
- F6R98_18505: chemotaxis protein CheA [K03407; EC 2.7.13.3]
- F6R98_12245: chemotaxis protein CheA [K03407; EC 2.7.13.3]
- F6R98_06805: chemotaxis protein CheA [K03407; EC 2.7.13.3]
- F6R98_07235: chemotaxis protein CheA [K03407; EC 2.7.13.3]
- F6R98_12275: hypothetical protein [K03407; EC 2.7.13.3]
- F6R98_09960: response regulator [K03413]
- F6R98_09975: response regulator [K03413]
- F6R98_18510: response regulator [K03413]
- F6R98_17120: response regulator [K03413]
- F6R98_06795: response regulator [K03413]
- F6R98_07230: response regulator [K03413]
- cheY (F6R98_07270): chemotaxis protein CheY [K03413]
- F6R98_12270: response regulator [K03412; EC 3.1.1.61, 3.5.1.44]
- cheB (F6R98_09945): chemotaxis-specific protein-glutamate methyltransferase CheB [K03412; EC 3.1.1.61, 3.5.1.44]
- F6R98_15495: chemotaxis protein CheB [K03412; EC 3.1.1.61, 3.5.1.44]
- cheB (F6R98_18525): chemotaxis-specific protein-glutamate methyltransferase CheB [K03412; EC 3.1.1.61, 3.5.1.44]
- cheB (F6R98_17125): chemotaxis-specific protein-glutamate methyltransferase CheB [K03412; EC 3.1.1.61, 3.5.1.44]
- F6R98_12255: chemotaxis response regulator protein-glutamate methylesterase [K03412; EC 3.1.1.61, 3.5.1.44]
- F6R98_05335: chemotaxis response regulator protein-glutamate methylesterase [K03412; EC 3.1.1.61, 3.5.1.44]
- F6R98_06825: chemotaxis response regulator protein-glutamate methylesterase [K03412; EC 3.1.1.61, 3.5.1.44]
- F6R98_07265: chemotaxis response regulator protein-glutamate methylesterase [K03412; EC 3.1.1.61, 3.5.1.44]
- F6R98_11135: chemotaxis protein CheW [K13488]
- F6R98_11140: chemotaxis protein CheW [K13489]
- F6R98_11145: hybrid sensor histidine kinase/response regulator [K13490]
- F6R98_06860: response regulator [K13815]
- F6R98_13160: HAMP domain-containing histidine kinase [K15011; EC 2.7.13.3]
- F6R98_13155: response regulator transcription factor [K15012]
- petA (F6R98_12330): ubiquinol-cytochrome c reductase iron-sulfur subunit [K00411; EC 7.1.1.8]
- F6R98_12325: cytochrome bc complex cytochrome b subunit [K00412]
- F6R98_12320: cytochrome c1 [K00413]
- F6R98_12940: cytochrome C [K08738]
- F6R98_15070: cytochrome ubiquinol oxidase subunit I [K00425; EC 7.1.1.7]
- F6R98_00195: cytochrome bd-I ubiquinol oxidase subunit CydA [K00425; EC 7.1.1.7]
- F6R98_03365: cytochrome bd-I ubiquinol oxidase subunit CydA [K00425; EC 7.1.1.7]
- cydB (F6R98_15065): cytochrome d ubiquinol oxidase subunit II [K00426; EC 7.1.1.7]
- cydB (F6R98_03370): cytochrome d ubiquinol oxidase subunit II [K00426; EC 7.1.1.7]
- cydX (F6R98_00185): cytochrome bd-I oxidase subunit CydX [K00424; EC 7.1.1.7]
- cydX (F6R98_03375): cytochrome bd-I oxidase subunit CydX [K00424; EC 7.1.1.7]
- F6R98_01585: TolC family protein [K12340]
- F6R98_04155: TolC family protein [K12340]
- F6R98_01075: hypothetical protein [K12340]
- F6R98_11695: low molecular weight phosphotyrosine protein phosphatase [K25307; EC 3.1.3.48]
- F6R98_03160: cellulase family glycosylhydrolase [K01179; EC 3.2.1.4]
- F6R98_00125: GNAT family N-acetyltransferase [K13061; EC 2.3.1.184]
- F6R98_00135: LuxR family transcriptional regulator [K19666]
- F6R98_18840: FecR family protein [K07165]
- F6R98_11015: FecR family protein [K07165]
- flgM (F6R98_07135): flagellar biosynthesis anti-sigma factor FlgM [K02398]

Name of this pathway: Two-component system - Candidatus Methylospira mobilis
KEGG pathway mmob02020
Class: Environmental Information Processing > Signal transduction
